One subsystem of Gut microbiome atlas model msp_0849, a genome-scale metabolic model of unclassified Alistipes (metagenomic species pangenome msp_0849): 10 reactions.
The model file names no subsystems; reactions are grouped by the subsystem or pathway that their identifiers have in BiGG, VMH, KEGG or MetaCyc, so a group may be only a fragment of its pathway.

1. GTP 7,8-8,9-dihydrolase (pyrophosphate-forming), EC 3.5.4.25
   3 H2O + GTP => PPi + Formate + H+ + 2,5-Diamino-6-(5'-phosphoribosylamino)-4-pyrimidineone  (cytosol)

2. 2,5-Diamino-6-hydroxy-4-(5-phosphoribosylamino)-pyrimidine, EC 3.5.4.26
   H2O + H+ + 2,5-Diamino-6-(5'-phosphoribosylamino)-4-pyrimidineone => NH3 + 5-Amino-6--5-phosphoribosylaminouracil  (cytosol)

3. 5-amino-6-(5-phosphoribitylamino)uracil:NADP+ 1'-oxidoreductase, EC 1.1.1.193
   NADPH + H+ + 5-Amino-6--5-phosphoribosylaminouracil => NADP + 5-Amino-6--5-phosphoribitylaminouracil  (cytosol)

4. pyrimidine phosphatase, EC 3.1.3.-
   H2O + 5-Amino-6--5-phosphoribitylaminouracil => Phosphate + H+ + 4--1-D-Ribitylamino-5-aminouracil  (cytosol)

5. 6,7-Dimethyl-8-(1-D-ribityl)lumazine:6,7-dimethyl-8-(1-D-ribityl), EC 2.5.1.9
   4--1-D-Ribitylamino-5-aminouracil + 3-4-dihydroxy-2-butanone4-phosphate <=> 2 H2O + Phosphate + H+ + 6-7-Dimethyl-8--1-D-ribityllumazine  (cytosol)

6. 6,7-Dimethyl-8-(1-D-ribityl)lumazine:6,7-dimethyl-8-(1-D-ribityl), EC 2.5.1.9
   2 6-7-Dimethyl-8--1-D-ribityllumazine => Riboflavin + 4--1-D-Ribitylamino-5-aminouracil  (cytosol)

7. ATP:riboflavin 5'-phosphotransferase, EC 2.7.1.26
   ATP + Riboflavin => ADP + FMN  (cytosol)

8. ATP:FMN adenylyltransferase, EC 2.7.7.2
   ATP + FMN => PPi + FAD  (cytosol)

9. Riboflavin-5-phosphate phosphohydrolase (acid optimum), EC 3.1.3.2
   H2O + FMN => Phosphate + H+ + Riboflavin  (cytosol)

10. 3,4-Dihydroxy-2-butanone 4-phosphate synthase, EC 4.1.99.12
   D-Ribulose5-phosphate => Formate + H+ + 3-4-dihydroxy-2-butanone4-phosphate  (cytosol)

Subsystem: Riboflavin metabolism